A KEGG organism pathway
Organism: Fannyhessea vaginae (Prokaryotes > Bacteria > Actinomycetota > Fannyhessea)
The steps and any description are KEGG's general ones. This genome's genes are matched to them by orthology.

## Genes
  recJ (I6G91_00105): single-stranded-DNA-specific exonuclease RecJ [K07462; EC 3.1.-.-]
  ssb (I6G91_04780): single-stranded DNA-binding protein [K03111]
  I6G91_04850: DNA replication/repair protein RecF [K03629]
  recO (I6G91_01875): DNA repair protein RecO [K03584]
  recR (I6G91_04635): recombination protein RecR [K06187]
  recA (I6G91_01925): recombinase RecA [K03553]
  polA (I6G91_01325): DNA polymerase I [K02335; EC 2.7.7.7]
  ruvA (I6G91_03450): Holliday junction branch migration protein RuvA [K03550]
  ruvB (I6G91_03445): Holliday junction branch migration DNA helicase RuvB [K03551; EC 5.6.2.4]
  ruvC (I6G91_03455): crossover junction endodeoxyribonuclease RuvC [K01159; EC 3.1.21.10]
  I6G91_02600: ATP-dependent DNA helicase RecG [K03655; EC 5.6.2.4]
  dnaE (I6G91_03465): DNA polymerase III subunit alpha [K02337; EC 2.7.7.7]
  dnaN (I6G91_04855): DNA polymerase III subunit beta [K02338; EC 2.7.7.7]
  dnaX (I6G91_04645): DNA polymerase III subunit gamma/tau [K02343; EC 2.7.7.7]
  I6G91_01815: DNA polymerase III subunit delta [K02340; EC 2.7.7.7]
  I6G91_05840: DNA polymerase III subunit delta' [K02341; EC 2.7.7.7]
  priA (I6G91_02670): primosomal protein N' [K04066; EC 5.6.2.4]

Name of this pathway: Homologous recombination - Fannyhessea vaginae
KEGG pathway fvg03440
Class: Genetic Information Processing > Replication and repair
